Organism: Parabacteroides goldsteinii dnLKV18. Proteins placed by automatic annotation (unreviewed entries).

Member: 6-carboxytetrahydropterin synthase (EC 4.1.2.50). Genes: C803_01334 (S0GTC5), C803_01621 (S0GU79)
  7,8-dihydroneopterin 3'-triphosphate + H2O = 6-carboxy-5,6,7,8-tetrahydropterin + triphosphate + acetaldehyde + 2 H(+) [RHEA:27966]
Member: 7-carboxy-7-deazaguanine synthase (EC 4.3.99.3). Genes: queE (C803_01335, S0GK29), queE (C803_01620, S0GQL2)
  6-carboxy-5,6,7,8-tetrahydropterin + H(+) = 7-carboxy-7-carbaguanine + NH4(+) [RHEA:27974]
Member: 7-cyano-7-deazaguanine synthase (EC 6.3.4.20). Genes: queC (C803_04276, S0GLY1)
  7-carboxy-7-carbaguanine + NH4(+) + 2 ATP = 7-cyano-7-carbaguanine + 2 AMP + 2 diphosphate + 2 H(+) [RHEA:27982]

Pathway: 7-cyano-7-deazaguanine biosynthesis (purine metabolism) in Parabacteroides goldsteinii dnLKV18.
